A KEGG organism pathway
Organism: Enterobacter cancerogenus (Prokaryotes > Bacteria > Enterobacteria > Enterobacter)
Derived from the reference map by orthology, which does not show that the pathway is active here.

Interactions and regulation (reference wiring, genes placed by orthology)
  CWI88_03315 [qseC] activates CWI88_03320 [qseB], CWI88_15935 [kdpE] and CWI88_05785 [glrR] by phosphorylation.
  CWI88_03320 [qseB] induces expression of CWI88_08900 [flhD] and CWI88_08905 [flhC].
  qseE activates CWI88_05785 [glrR] by phosphorylation.
  CWI88_04975 [luxS] is linked to R-THMF (relation type not given).
  R-THMF is linked to CWI88_02985 [lsrR] (relation type not given).
  CWI88_02985 [lsrR] represses expression of CWI88_02990 [lsrA], CWI88_03005 [lsrB], CWI88_02995 [lsrC], CWI88_03000 [lsrD], CWI88_03010 [lsrF], CWI88_03015 [lsrG], CWI88_02980 [lsrK] and CWI88_02985 [lsrR].
  CWI88_10515 [rpfF] is linked to CWI88_10520 [gmr] via cis-2-Dodecenoic acid.
  CWI88_10520 [gmr] acts indirectly on CWI88_05170 [bapA]/CWI88_11945 [bapA].
  CWI88_20805 [crp] induces expression of CWI88_01455 [zur].

Genes
  CWI88_04975: S-ribosylhomocysteine lyase [K07173; EC 4.4.1.21]
  CWI88_20170: RNA-binding protein Hfq [K03666]
  CWI88_10405: anthranilate synthase component I [K01657; EC 4.1.3.27]
  CWI88_05530: 3-deoxy-7-phosphoheptulonate synthase [K01626; EC 2.5.1.54]
  CWI88_13170: 3-deoxy-7-phosphoheptulonate synthase [K01626; EC 2.5.1.54]
  CWI88_15685: 3-deoxy-7-phosphoheptulonate synthase [K01626; EC 2.5.1.54]
  CWI88_03315: two-component system sensor histidine kinase QseC [K07645; EC 2.7.13.3]
  CWI88_03320: two-component system response regulator QseB [K07666]
  qseE (CWI88_05775): two component system sensor histidine kinase QseE/GlrK [K07711; EC 2.7.13.3]
  CWI88_05785: two-component system response regulator GlrR [K07715]
  CWI88_08900: flagellar transcriptional regulator FlhD [K02403]
  CWI88_08905: flagellar transcriptional regulator FlhC [K02402]
  CWI88_15935: two-component system response regulator KdpE [K07667]
  CWI88_08450: transcriptional regulator SdiA [K07782]
  CWI88_03005: autoinducer 2 ABC transporter substrate-binding protein LsrB [K10555]
  CWI88_02995: autoinducer 2 ABC transporter permease LsrC [K10556]
  CWI88_03000: autoinducer 2 import system permease LsrD [K10557]
  CWI88_02990: autoinducer 2 ABC transporter ATP-binding protein LsrA [K10558]
  CWI88_02980: autoinducer-2 kinase [K11216; EC 2.7.1.189]
  CWI88_02985: transcriptional regulator LsrR [K11531]
  CWI88_03010: 3-hydroxy-5-phosphonooxypentane-2,4-dione thiolase [K08321; EC 2.3.1.245]
  CWI88_03015: (4S)-4-hydroxy-5-phosphonooxypentane-2,3-dione isomerase [K11530; EC 5.3.1.32]
  CWI88_10985: spermidine/putrescine ABC transporter substrate-binding protein [K02055]
  CWI88_11000: ABC transporter permease [K02053]
  CWI88_10995: spermidine/putrescine ABC transporter permease [K02054]
  CWI88_10990: polyamine ABC transporter ATP-binding protein [K02052]
  CWI88_08795: branched-chain amino acid ABC transporter substrate-binding protein [K01999]
  CWI88_11310: branched-chain amino acid ABC transporter substrate-binding protein [K01999]
  livk (CWI88_21235): high-affinity branched-chain amino acid ABC transporter substrate-binding protein LivK [K01999]
  CWI88_21255: branched-chain amino acid ABC transporter substrate-binding protein [K01999]
  CWI88_08790: branched-chain amino acid ABC transporter permease [K01997]
  CWI88_11330: branched-chain amino acid ABC transporter permease [K01997]
  CWI88_21230: high-affinity branched-chain amino acid ABC transporter permease LivH [K01997]
  CWI88_08785: high-affinity branched-chain amino acid ABC transporter permease LivM [K01998]
  CWI88_11325: ABC transporter ATP-binding protein [K01998]
  livM (CWI88_21225): high-affinity branched-chain amino acid ABC transporter permease LivM [K01998]
  CWI88_08780: ABC transporter ATP-binding protein [K01995]
  CWI88_11320: ABC transporter ATP-binding protein [K01995]
  livG (CWI88_21220): ABC transporter ATP-binding protein [K01995]
  CWI88_08775: ABC transporter ATP-binding protein [K01996]
  CWI88_11315: ABC transporter ATP-binding protein [K01996]
  CWI88_21215: high-affinity branched-chain amino acid ABC transporter ATP-binding protein LivF [K01996]
  CWI88_08315: transcriptional regulator RcsA [K07781]
  CWI88_10515: enoyl-CoA hydratase [K13816]
  CWI88_10520: cyclic di-GMP phosphodiesterase [K14051; EC 3.1.4.52]
  CWI88_05170: Ig-like domain repeat protein [K20276]
  CWI88_11945: type 1 secretion target domain-containng protein [K20276]
  CWI88_09375: long-chain-fatty-acid--CoA ligase FadD [K01897; EC 6.2.1.3]
  CWI88_20805: cAMP-activated global transcriptional regulator CRP [K10914]
  CWI88_01455: transcriptional regulator Zur [K09823]
  ribA (CWI88_10470): GTP cyclohydrolase II [K01497; EC 3.5.4.25]
  CWI88_17450: bifunctional diaminohydroxyphosphoribosylaminopyrimidine deaminase/5-amino-6-(5-phosphoribosylamino)uracil reductase RibD [K11752; EC 3.5.4.26, 1.1.1.193]
  CWI88_11115: hypothetical protein [K09936]
  CWI88_00255: TolC family protein [K18139]
  CWI88_07420: multidrug transporter permease [K18139]
  CWI88_11995: transporter [K18139]
  CWI88_15285: RND transporter [K18139]
  CWI88_09770: oligopeptide ABC transporter substrate-binding protein OppA [K15580]
  CWI88_10710: oligopeptide ABC transporter substrate-binding protein OppA [K15580]
  CWI88_14395: oligopeptide ABC transporter substrate-binding protein OppA [K15580]
  CWI88_09775: oligopeptide ABC transporter permease OppB [K15581]
  CWI88_09780: oligopeptide ABC transporter permease OppC [K15582]
  oppD (CWI88_09785): ABC transporter ATP-binding protein [K15583]
  CWI88_09790: oligopeptide ABC transporter ATP-binding protein OppF [K10823]
  CWI88_17825: ABC transporter substrate-binding protein [K02035]
  CWI88_17820: ABC transporter permease [K02033]
  CWI88_17815: ABC transporter permease [K02034]
  dppD (CWI88_17835): dipeptide ABC transporter ATP-binding protein DppD [K02031]
  CWI88_17830: oligopeptide ABC transporter ATP-binding protein [K02032]
  CWI88_22865: membrane protein insertase YidC [K03217]
  CWI88_01145: protein translocase subunit SecE [K03073]
  CWI88_02585: preprotein translocase subunit SecG [K03075]
  CWI88_20515: preprotein translocase subunit SecY [K03076]
  CWI88_17480: preprotein translocase subunit YajC [K03210]
  CWI88_18470: preprotein translocase subunit SecA [K03070; EC 7.4.2.8]
  CWI88_21280: signal recognition particle-docking protein FtsY [K03110]
  CWI88_00760: protein-export chaperone SecB [K03071]
  CWI88_05475: signal recognition particle protein [K03106; EC 3.6.5.4]

The pathway described above: Quorum sensing - Enterobacter cancerogenus
KEGG pathway ecan02024
Class: Cellular Processes > Cellular community - prokaryotes
